A KEGG organism pathway
Organism: Kaistella faecalis (Prokaryotes > Bacteria > Bacteroidota > Kaistella)
The steps and any description are KEGG's general ones. This genome's genes are matched to them by orthology.

## Reaction sequence 1
1) Acetyl-[acyl-carrier protein] + Malonyl-[acyl-carrier protein] => Acetoacetyl-[acp]. Acetyl-[acyl-carrier protein] + Malonyl-[acyl-carrier protein] <=> Acetoacetyl-[acp] + CO2 + Acyl-carrier protein (R04355, EC 2.3.1.179). Catalysed by 3-oxoacyl-[acyl-carrier-protein] synthase II: fabF (LL667_08300).
2) Acetoacetyl-[acp] <=> (3R)-3-Hydroxybutanoyl-[acyl-carrier protein]. (3R)-3-Hydroxybutanoyl-[acyl-carrier protein] + NADP+ <=> Acetoacetyl-[acp] + NADPH + H+ (R04533, EC 1.1.1.100). Catalysed by 3-oxoacyl-[acyl-carrier protein] reductase: fabG (LL667_06920).
3) (3R)-3-Hydroxybutanoyl-[acyl-carrier protein] <=> But-2-enoyl-[acyl-carrier protein]. (3R)-3-Hydroxybutanoyl-[acyl-carrier protein] <=> But-2-enoyl-[acyl-carrier protein] + H2O (R04428, EC 4.2.1.59). Catalysed by UDP-3-O-[3-hydroxymyristoyl] N-acetylglucosamine deacetylase / 3-hydroxyacyl-[acyl-carrier-protein] dehydratase: LL667_09195.
4) But-2-enoyl-[acyl-carrier protein] <=> Butyryl-[acp]. Butyryl-[acp] + NAD+ <=> But-2-enoyl-[acyl-carrier protein] + NADH + H+ (R04429, EC 1.3.1.9). Catalysed by enoyl-[acyl-carrier protein] reductase I: LL667_06070; enoyl-[acyl-carrier protein] reductase II: LL667_09755. Alternatively: Butyryl-[acp] + NADP+ <=> But-2-enoyl-[acyl-carrier protein] + NADPH + H+ (R04430, EC 1.3.1.10). Catalysed by enoyl-[acyl-carrier protein] reductase I: LL667_06070.
5) Butyryl-[acp] + Malonyl-[acyl-carrier protein] => 3-Oxohexanoyl-[acp]. Butyryl-[acp] + Malonyl-[acyl-carrier protein] <=> 3-Oxohexanoyl-[acp] + CO2 + Acyl-carrier protein (R04952, EC 2.3.1.179). Catalysed by 3-oxoacyl-[acyl-carrier-protein] synthase II: fabF.
6) 3-Oxohexanoyl-[acp] <=> (3R)-3-Hydroxyhexanoyl-[acyl-carrier protein]. (3R)-3-Hydroxyhexanoyl-[acyl-carrier protein] + NADP+ <=> 3-Oxohexanoyl-[acp] + NADPH + H+ (R04953, EC 1.1.1.100). Catalysed by 3-oxoacyl-[acyl-carrier protein] reductase: fabG.
7) (3R)-3-Hydroxyhexanoyl-[acyl-carrier protein] <=> trans-Hex-2-enoyl-[acp]. (3R)-3-Hydroxyhexanoyl-[acyl-carrier protein] <=> trans-Hex-2-enoyl-[acp] + H2O (R04954, EC 4.2.1.59). Catalysed by UDP-3-O-[3-hydroxymyristoyl] N-acetylglucosamine deacetylase / 3-hydroxyacyl-[acyl-carrier-protein] dehydratase: LL667_09195.
8) trans-Hex-2-enoyl-[acp] <=> Hexanoyl-[acp]. Hexanoyl-[acp] + NAD+ <=> trans-Hex-2-enoyl-[acp] + NADH + H+ (R04955, EC 1.3.1.9). Catalysed by enoyl-[acyl-carrier protein] reductase I: LL667_06070; enoyl-[acyl-carrier protein] reductase II: LL667_09755. Alternatively: Hexanoyl-[acp] + NADP+ <=> trans-Hex-2-enoyl-[acp] + NADPH + H+ (R04956, EC 1.3.1.10). Catalysed by enoyl-[acyl-carrier protein] reductase I: LL667_06070.
9) Hexanoyl-[acp] + Malonyl-[acyl-carrier protein] => 3-Oxooctanoyl-[acp]. Hexanoyl-[acp] + Malonyl-[acyl-carrier protein] <=> 3-Oxooctanoyl-[acp] + CO2 + Acyl-carrier protein (R04957, EC 2.3.1.179). Catalysed by 3-oxoacyl-[acyl-carrier-protein] synthase II: fabF.
10) 3-Oxooctanoyl-[acp] <=> (3R)-3-Hydroxyoctanoyl-[acyl-carrier protein]. (3R)-3-Hydroxyoctanoyl-[acyl-carrier protein] + NADP+ <=> 3-Oxooctanoyl-[acp] + NADPH + H+ (R04536, EC 1.1.1.100). Catalysed by 3-oxoacyl-[acyl-carrier protein] reductase: fabG.
11) (3R)-3-Hydroxyoctanoyl-[acyl-carrier protein] <=> trans-Oct-2-enoyl-[acp]. (3R)-3-Hydroxyoctanoyl-[acyl-carrier protein] <=> trans-Oct-2-enoyl-[acp] + H2O (R04537, EC 4.2.1.59). Catalysed by UDP-3-O-[3-hydroxymyristoyl] N-acetylglucosamine deacetylase / 3-hydroxyacyl-[acyl-carrier-protein] dehydratase: LL667_09195.
12) trans-Oct-2-enoyl-[acp] <=> Octanoyl-[acp]. Octanoyl-[acp] + NAD+ <=> trans-Oct-2-enoyl-[acp] + NADH + H+ (R04958, EC 1.3.1.9). Catalysed by enoyl-[acyl-carrier protein] reductase I: LL667_06070; enoyl-[acyl-carrier protein] reductase II: LL667_09755. Alternatively: Octanoyl-[acp] + NADP+ <=> trans-Oct-2-enoyl-[acp] + NADPH + H+ (R04959, EC 1.3.1.10). Catalysed by enoyl-[acyl-carrier protein] reductase I: LL667_06070.
13) Octanoyl-[acp] + Malonyl-[acyl-carrier protein] => 3-Oxodecanoyl-[acp]. Octanoyl-[acp] + Malonyl-[acyl-carrier protein] <=> 3-Oxodecanoyl-[acp] + CO2 + Acyl-carrier protein (R04960, EC 2.3.1.179). Catalysed by 3-oxoacyl-[acyl-carrier-protein] synthase II: fabF.
14) 3-Oxodecanoyl-[acp] <=> (3R)-3-Hydroxydecanoyl-[acyl-carrier protein]. (3R)-3-Hydroxydecanoyl-[acyl-carrier protein] + NADP+ <=> 3-Oxodecanoyl-[acp] + NADPH (R04534, EC 1.1.1.100). Catalysed by 3-oxoacyl-[acyl-carrier protein] reductase: fabG.
15) (3R)-3-Hydroxydecanoyl-[acyl-carrier protein] <=> trans-Dec-2-enoyl-[acp]. (3R)-3-Hydroxydecanoyl-[acyl-carrier protein] <=> trans-Dec-2-enoyl-[acp] + H2O (R04535, EC 4.2.1.59). Catalysed by UDP-3-O-[3-hydroxymyristoyl] N-acetylglucosamine deacetylase / 3-hydroxyacyl-[acyl-carrier-protein] dehydratase: LL667_09195.
16) trans-Dec-2-enoyl-[acp] <=> Decanoyl-[acp]. Decanoyl-[acp] + NAD+ <=> trans-Dec-2-enoyl-[acp] + NADH + H+ (R04961, EC 1.3.1.9). Catalysed by enoyl-[acyl-carrier protein] reductase I: LL667_06070; enoyl-[acyl-carrier protein] reductase II: LL667_09755. Alternatively: Decanoyl-[acp] + NADP+ <=> trans-Dec-2-enoyl-[acp] + NADPH + H+ (R04962, EC 1.3.1.10). Catalysed by enoyl-[acyl-carrier protein] reductase I: LL667_06070.
17) Decanoyl-[acp] + Malonyl-[acyl-carrier protein] => 3-Oxododecanoyl-[acp]. Decanoyl-[acp] + Malonyl-[acyl-carrier protein] <=> 3-Oxododecanoyl-[acp] + CO2 + Acyl-carrier protein (R04963, EC 2.3.1.179). Catalysed by 3-oxoacyl-[acyl-carrier-protein] synthase II: fabF.
18) 3-Oxododecanoyl-[acp] <=> (3R)-3-Hydroxydodecanoyl-[acyl-carrier protein]. (3R)-3-Hydroxydodecanoyl-[acyl-carrier protein] + NADP+ <=> 3-Oxododecanoyl-[acp] + NADPH + H+ (R04964, EC 1.1.1.100). Catalysed by 3-oxoacyl-[acyl-carrier protein] reductase: fabG.
19) (3R)-3-Hydroxydodecanoyl-[acyl-carrier protein] <=> trans-Dodec-2-enoyl-[acp]. (3R)-3-Hydroxydodecanoyl-[acyl-carrier protein] <=> trans-Dodec-2-enoyl-[acp] + H2O (R04965, EC 4.2.1.59). Catalysed by UDP-3-O-[3-hydroxymyristoyl] N-acetylglucosamine deacetylase / 3-hydroxyacyl-[acyl-carrier-protein] dehydratase: LL667_09195.
20) trans-Dodec-2-enoyl-[acp] <=> Dodecanoyl-[acyl-carrier protein]. Dodecanoyl-[acyl-carrier protein] + NAD+ <=> trans-Dodec-2-enoyl-[acp] + NADH + H+ (R04724, EC 1.3.1.9). Catalysed by enoyl-[acyl-carrier protein] reductase I: LL667_06070; enoyl-[acyl-carrier protein] reductase II: LL667_09755. Alternatively: Dodecanoyl-[acyl-carrier protein] + NADP+ <=> trans-Dodec-2-enoyl-[acp] + NADPH + H+ (R04725, EC 1.3.1.10). Catalysed by enoyl-[acyl-carrier protein] reductase I: LL667_06070.
21) Dodecanoyl-[acyl-carrier protein] + Malonyl-[acyl-carrier protein] => 3-Oxotetradecanoyl-[acp]. Dodecanoyl-[acyl-carrier protein] + Malonyl-[acyl-carrier protein] <=> 3-Oxotetradecanoyl-[acp] + CO2 + Acyl-carrier protein (R04726, EC 2.3.1.179). Catalysed by 3-oxoacyl-[acyl-carrier-protein] synthase II: fabF.
22) 3-Oxotetradecanoyl-[acp] <=> (3R)-3-Hydroxytetradecanoyl-[acyl-carrier protein]. (3R)-3-Hydroxytetradecanoyl-[acyl-carrier protein] + NADP+ <=> 3-Oxotetradecanoyl-[acp] + NADPH + H+ (R04566, EC 1.1.1.100). Catalysed by 3-oxoacyl-[acyl-carrier protein] reductase: fabG.
23) (3R)-3-Hydroxytetradecanoyl-[acyl-carrier protein] <=> trans-Tetradec-2-enoyl-[acp]. (3R)-3-Hydroxytetradecanoyl-[acyl-carrier protein] <=> trans-Tetradec-2-enoyl-[acp] + H2O (R04568, EC 4.2.1.59). Catalysed by UDP-3-O-[3-hydroxymyristoyl] N-acetylglucosamine deacetylase / 3-hydroxyacyl-[acyl-carrier-protein] dehydratase: LL667_09195.
24) trans-Tetradec-2-enoyl-[acp] <=> Tetradecanoyl-[acp]. Tetradecanoyl-[acp] + NAD+ <=> trans-Tetradec-2-enoyl-[acp] + NADH + H+ (R04966, EC 1.3.1.9). Catalysed by enoyl-[acyl-carrier protein] reductase I: LL667_06070; enoyl-[acyl-carrier protein] reductase II: LL667_09755. Alternatively: Tetradecanoyl-[acp] + NADP+ <=> trans-Tetradec-2-enoyl-[acp] + NADPH + H+ (R04967, EC 1.3.1.10). Catalysed by enoyl-[acyl-carrier protein] reductase I: LL667_06070.
25) Tetradecanoyl-[acp] + Malonyl-[acyl-carrier protein] => 3-Oxohexadecanoyl-[acp]. Tetradecanoyl-[acp] + Malonyl-[acyl-carrier protein] <=> 3-Oxohexadecanoyl-[acp] + CO2 + Acyl-carrier protein (R04968, EC 2.3.1.179). Catalysed by 3-oxoacyl-[acyl-carrier-protein] synthase II: fabF.
26) 3-Oxohexadecanoyl-[acp] <=> (3R)-3-Hydroxypalmitoyl-[acyl-carrier protein]. (3R)-3-Hydroxypalmitoyl-[acyl-carrier protein] + NADP+ <=> 3-Oxohexadecanoyl-[acp] + NADPH + H+ (R04543, EC 1.1.1.100). Catalysed by 3-oxoacyl-[acyl-carrier protein] reductase: fabG.
27) (3R)-3-Hydroxypalmitoyl-[acyl-carrier protein] <=> trans-Hexadec-2-enoyl-[acp]. (3R)-3-Hydroxypalmitoyl-[acyl-carrier protein] <=> trans-Hexadec-2-enoyl-[acp] + H2O (R04544, EC 4.2.1.59). Catalysed by UDP-3-O-[3-hydroxymyristoyl] N-acetylglucosamine deacetylase / 3-hydroxyacyl-[acyl-carrier-protein] dehydratase: LL667_09195.
28) trans-Hexadec-2-enoyl-[acp] <=> Hexadecanoyl-[acp]. Hexadecanoyl-[acp] + NAD+ <=> trans-Hexadec-2-enoyl-[acp] + NADH + H+ (R04969, EC 1.3.1.9). Catalysed by enoyl-[acyl-carrier protein] reductase I: LL667_06070; enoyl-[acyl-carrier protein] reductase II: LL667_09755. Alternatively: Hexadecanoyl-[acp] + NADP+ <=> trans-Hexadec-2-enoyl-[acp] + NADPH + H+ (R04970, EC 1.3.1.10). Catalysed by enoyl-[acyl-carrier protein] reductase I: LL667_06070.

## Reaction sequence 2 (genes listed for only part of it)
1) Acetyl-CoA <=> Malonyl-CoA. ATP + Acetyl-CoA + HCO3- <=> ADP + Orthophosphate + Malonyl-CoA (R00742, EC 6.4.1.2). Catalysed by acetyl-CoA carboxylase, biotin carboxylase subunit: accC (LL667_04205); acetyl-CoA carboxylase carboxyl transferase subunit alpha: LL667_04145; acetyl-CoA carboxylase carboxyl transferase subunit beta: accD (LL667_06445); acetyl-CoA carboxylase biotin carboxyl carrier protein: accB (LL667_04210).
2) Malonyl-CoA => Malonyl-[acyl-carrier protein]. Malonyl-CoA + Acyl-carrier protein <=> CoA + Malonyl-[acyl-carrier protein] (R01626, EC 2.3.1.39). Catalysed by [acyl-carrier-protein] S-malonyltransferase: fabD (LL667_05640).
3) From the substrate of step 1: Acetyl-CoA => Acetyl-[acyl-carrier protein]. Reaction R01624. No gene is listed for this step.
4) Acetyl-[acyl-carrier protein] + Malonyl-[acyl-carrier protein] => Acetoacetyl-[acp]. Reaction R04355 (fabF), as in step 1 of reaction sequence 1.
  Alternative to steps 3-4: Acetyl-CoA + Malonyl-[acyl-carrier protein] => Acetoacetyl-[acp]. Acetyl-CoA + Malonyl-[acyl-carrier protein] <=> Acetoacetyl-[acp] + CoA + CO2 (R10707, EC 2.3.1.180). Catalysed by 3-oxoacyl-[acyl-carrier-protein] synthase III: LL667_01165, LL667_10080.

## Further reactions
  Hexadecanoic acid => Palmitoyl-CoA. ATP + Hexadecanoic acid + CoA <=> AMP + Palmitoyl-CoA + Diphosphate (R01280, EC 6.2.1.3). Catalysed by long-chain-fatty-acid---CoA ligase: LL667_02120, LL667_09335.
  Acyl-[acyl-carrier protein] + Malonyl-[acyl-carrier protein] => 3-Oxoacyl-[acyl-carrier protein]. Acyl-[acyl-carrier protein] + Malonyl-[acyl-carrier protein] <=> 3-Oxoacyl-[acyl-carrier protein] + CO2 + Acyl-carrier protein (R02768, EC 2.3.1.179). Catalysed by 3-oxoacyl-[acyl-carrier-protein] synthase II: fabF.
  3-Oxoacyl-[acyl-carrier protein] <=> (3R)-3-Hydroxyacyl-[acyl-carrier protein]. (3R)-3-Hydroxyacyl-[acyl-carrier protein] + NADP+ <=> 3-Oxoacyl-[acyl-carrier protein] + NADPH + H+ (R02767, EC 1.1.1.100). Catalysed by 3-oxoacyl-[acyl-carrier protein] reductase: fabG.
  (3R)-3-Hydroxyacyl-[acyl-carrier protein] <=> trans-2,3-Dehydroacyl-[acyl-carrier protein]. (3R)-3-Hydroxyacyl-[acyl-carrier protein] <=> trans-2,3-Dehydroacyl-[acyl-carrier protein] + H2O (R10208, EC 4.2.1.59). Catalysed by UDP-3-O-[3-hydroxymyristoyl] N-acetylglucosamine deacetylase / 3-hydroxyacyl-[acyl-carrier-protein] dehydratase: LL667_09195.
  trans-2,3-Dehydroacyl-[acyl-carrier protein] <=> Acyl-[acyl-carrier protein]. Acyl-[acyl-carrier protein] + NAD+ <=> trans-2,3-Dehydroacyl-[acyl-carrier protein] + NADH + H+ (R01403, EC 1.3.1.9). Catalysed by enoyl-[acyl-carrier protein] reductase I: LL667_06070; enoyl-[acyl-carrier protein] reductase II: LL667_09755.
  trans-2,3-Dehydroacyl-[acyl-carrier protein] <=> Acyl-[acyl-carrier protein]. Acyl-[acyl-carrier protein] + NADP+ <=> trans-2,3-Dehydroacyl-[acyl-carrier protein] + NADPH + H+ (R01404, EC 1.3.1.10). Catalysed by enoyl-[acyl-carrier protein] reductase I: LL667_06070.
  Hexadecanoyl-[acp] + Malonyl-[acyl-carrier protein] => 3-Oxostearoyl-[acp]. Hexadecanoyl-[acp] + Malonyl-[acyl-carrier protein] <=> 3-Oxostearoyl-[acp] + Acyl-carrier protein + CO2 (R07762, EC 2.3.1.179). Catalysed by 3-oxoacyl-[acyl-carrier-protein] synthase II: fabF.
  3-Oxostearoyl-[acp] <=> (3R)-3-Hydroxyoctadecanoyl-[acyl-carrier protein]. 3-Oxostearoyl-[acp] + NADPH + H+ <=> (3R)-3-Hydroxyoctadecanoyl-[acyl-carrier protein] + NADP+ (R07763, EC 1.1.1.100). Catalysed by 3-oxoacyl-[acyl-carrier protein] reductase: fabG.
  (2E)-Octadecenoyl-[acp] <=> Octadecanoyl-[acyl-carrier protein]. (2E)-Octadecenoyl-[acp] + NADH + H+ <=> Octadecanoyl-[acyl-carrier protein] + NAD+ (R07765, EC 1.3.1.9). Catalysed by enoyl-[acyl-carrier protein] reductase I: LL667_06070; enoyl-[acyl-carrier protein] reductase II: LL667_09755.
  Octadecanoyl-[acyl-carrier protein] => Oleoyl-[acyl-carrier protein]. Octadecanoyl-[acyl-carrier protein] + 2 Reduced ferredoxin + Oxygen + 2 H+ <=> Oleoyl-[acyl-carrier protein] + 2 Oxidized ferredoxin + 2 H2O (R03370, EC 1.14.19.2). Catalysed by acyl-[acyl-carrier protein] desaturase: LL667_00865.
  Hexadecanoyl-[acp] => Hexadecenoyl-[acyl-carrier protein]. Hexadecanoyl-[acp] + 2 Reduced ferredoxin + Oxygen + 2 H+ <=> Hexadecenoyl-[acyl-carrier protein] + 2 Oxidized ferredoxin + 2 H2O (R08161, EC 1.14.19.2). Catalysed by acyl-[acyl-carrier protein] desaturase: LL667_00865.
  Long-chain fatty acid => Long-chain acyl-CoA. ATP + Long-chain fatty acid + CoA <=> AMP + Diphosphate + Long-chain acyl-CoA (R00390, EC 6.2.1.3). Catalysed by long-chain-fatty-acid---CoA ligase: LL667_02120, LL667_09335.

## Other genes on the map
  LL667_08305: acyl carrier protein [K02078]

This pathway is Fatty acid biosynthesis - Kaistella faecalis.
KEGG pathway cfae00061
Class: Metabolism > Lipid metabolism

## Modules complete in this genome
  beta-Oxidation, acyl-CoA synthesis (M00086)
  Fatty acid biosynthesis, initiation (M00082)
  Fatty acid biosynthesis, elongation (M00083)
